A KEGG organism pathway
Organism: Psychrobacter alimentarius (Prokaryotes > Bacteria > other Gammaproteobacteria > Psychrobacter)
Projected from a reference pathway through KEGG orthologs, so not all of it need apply to this organism.

Reaction sequence 1 (genes listed for only part of it)
1. L-Aspartate => 4-Phospho-L-aspartate. ATP + L-Aspartate <=> ADP + 4-Phospho-L-aspartate (R00480, EC 2.7.2.4). Catalysed by aspartate kinase: A3K91_0875.
2. 4-Phospho-L-aspartate => L-Aspartate 4-semialdehyde. L-Aspartate 4-semialdehyde + Orthophosphate + NADP+ <=> 4-Phospho-L-aspartate + NADPH + H+ (R02291, EC 1.2.1.11). Catalysed by aspartate-semialdehyde dehydrogenase: A3K91_0810.
3. L-Aspartate 4-semialdehyde <=> L-Homoserine. L-Homoserine + NAD+ <=> L-Aspartate 4-semialdehyde + NADH + H+ (R01773, EC 1.1.1.3). Catalysed by homoserine dehydrogenase: A3K91_0325. Alternatively: L-Homoserine + NADP+ <=> L-Aspartate 4-semialdehyde + NADPH + H+ (R01775, EC 1.1.1.3). Catalysed by homoserine dehydrogenase: A3K91_0325.
4. L-Homoserine <=> O-Succinyl-L-homoserine. Succinyl-CoA + L-Homoserine <=> CoA + O-Succinyl-L-homoserine (R01777, EC 2.3.1.46). Catalysed by homoserine O-acetyltransferase/O-succinyltransferase: A3K91_0472.
5. O-Succinyl-L-homoserine => L-Cystathionine. Reaction R03260. No gene is listed for this step.
6. From the product of step 3: L-Homoserine => O-Phospho-L-homoserine. Reaction R01771. No gene is listed for this step.
7. O-Phospho-L-homoserine => L-Cystathionine. Reaction R13363. No gene is listed for this step.
8. L-Cystathionine => L-Homocysteine. L-Cystathionine + H2O <=> L-Homocysteine + Ammonia + Pyruvate (R01286, EC 4.4.1.13). Catalysed by cysteine-S-conjugate beta-lyase: A3K91_0012.
9. L-Homocysteine => L-Methionine. 5-Methyltetrahydrofolate + L-Homocysteine <=> Tetrahydrofolate + L-Methionine (R00946, EC 2.1.1.13). Catalysed by 5-methyltetrahydrofolate--homocysteine methyltransferase: A3K91_0515. Alternatively: 5-Methyltetrahydropteroyltri-L-glutamate + L-Homocysteine <=> Tetrahydropteroyltri-L-glutamate + L-Methionine (R04405, EC 2.1.1.14). Catalysed by 5-methyltetrahydropteroyltriglutamate--homocysteine methyltransferase: A3K91_2646.

Reaction sequence 2 (genes listed for only part of it)
1. L-Methionine => S-Adenosyl-L-methionine. Orthophosphate + Diphosphate + S-Adenosyl-L-methionine <=> ATP + L-Methionine + H2O (R00177, EC 2.5.1.6). Catalysed by S-adenosylmethionine synthetase: A3K91_1723.
2. S-Adenosyl-L-methionine => S-Adenosyl-L-homocysteine. S-Adenosyl-L-methionine + DNA cytosine <=> S-Adenosyl-L-homocysteine + 5-Methylcytosine in DNA (R04858, EC 2.1.1.37). Catalysed by DNA (cytosine-5)-methyltransferase 1: A3K91_2609.
3. S-Adenosyl-L-homocysteine => L-Homocysteine. S-Adenosyl-L-homocysteine + H2O <=> Adenosine + L-Homocysteine (R00192, EC 3.13.2.1). Catalysed by adenosylhomocysteinase: A3K91_1446.
4. L-Serine + L-Homocysteine => L-Cystathionine. Reaction R01290. No gene is listed for this step.

Further reactions
5'-Methylthioadenosine => S-Methyl-5-thio-D-ribose 1-phosphate. 5'-Methylthioadenosine + Orthophosphate <=> Adenine + S-Methyl-5-thio-D-ribose 1-phosphate (R01402, EC 2.4.2.28). Catalysed by purine-nucleoside/S-methyl-5'-thioadenosine phosphorylase / adenosine deaminase: A3K91_1093.
4-Methylthio-2-oxobutanoic acid => L-Methionine. 4-Methylthio-2-oxobutanoic acid + L-Glutamate <=> L-Methionine + 2-Oxoglutarate (R07396, EC 2.6.1.57). Catalysed by aromatic-amino-acid transaminase: A3K91_1203.
L-Serine <=> O-Acetyl-L-serine. L-Serine + Acetyl-CoA <=> O-Acetyl-L-serine + CoA (R00586, EC 2.3.1.30). Catalysed by serine O-acetyltransferase: A3K91_1181.
Methanethiol => L-Methionine. O-Acetyl-L-homoserine + Methanethiol <=> L-Methionine + Acetate (R00651, EC 2.5.1.49). Catalysed by O-acetylhomoserine (thiol)-lyase: A3K91_2450.
5'-Methylthioadenosine => 5'-S-Methyl-5'-thioinosine. 5'-Methylthioadenosine + H2O <=> 5'-S-Methyl-5'-thioinosine + Ammonia (R09660, EC 3.5.4.31). Catalysed by 5-methylthioadenosine/S-adenosylhomocysteine deaminase: A3K91_1459.
S-Inosyl-L-homocysteine => S-Adenosyl-L-homocysteine. S-Adenosyl-L-homocysteine + H2O <=> S-Inosyl-L-homocysteine + Ammonia (R00193, EC 3.5.4.28). Catalysed by 5-methylthioadenosine/S-adenosylhomocysteine deaminase: A3K91_1459.
L-Homoserine => O-Acetyl-L-homoserine. Acetyl-CoA + L-Homoserine <=> CoA + O-Acetyl-L-homoserine (R01776, EC 2.3.1.31). Catalysed by homoserine O-acetyltransferase/O-succinyltransferase: A3K91_0472.
O-Acetyl-L-homoserine => L-Homocysteine. O-Acetyl-L-homoserine + Hydrogen sulfide <=> L-Homocysteine + Acetate (R01287, EC 2.5.1.49). Catalysed by O-acetylhomoserine (thiol)-lyase: A3K91_2450.
O-Acetyl-L-homoserine => L-Homocysteine. O-Acetyl-L-homoserine + Thiosulfate + Thioredoxin + H+ <=> L-Homocysteine + Sulfite + Thioredoxin disulfide + Acetate (R02026). Catalysed by O-acetylhomoserine (thiol)-lyase: A3K91_2450.
2-Oxobutanoate <=> (S)-2-Aminobutanoate. (S)-2-Aminobutanoate + 2-Oxoglutarate <=> 2-Oxobutanoate + L-Glutamate (R10991, EC 2.6.1.42). Catalysed by branched-chain amino acid aminotransferase: A3K91_1140.
(S)-2-Aminobutanoate => gamma-L-Glutamyl-L-2-aminobutyrate. ATP + L-Glutamate + (S)-2-Aminobutanoate <=> ADP + Orthophosphate + gamma-L-Glutamyl-L-2-aminobutyrate (R10993, EC 6.3.2.2). Catalysed by glutamate---cysteine ligase: A3K91_0053.
gamma-L-Glutamyl-L-2-aminobutyrate => Ophthalmate. ATP + gamma-L-Glutamyl-L-2-aminobutyrate + Glycine <=> ADP + Orthophosphate + Ophthalmate (R10994, EC 6.3.2.3). Catalysed by glutathione synthase: A3K91_2258.
O-Succinyl-L-homoserine => L-Homocysteine. O-Succinyl-L-homoserine + Hydrogen sulfide <=> L-Homocysteine + Succinate (R01288, EC 2.5.1.-). Catalysed by O-succinylhomoserine sulfhydrylase: A3K91_1776.
L-Cysteine <=> Pyruvate. L-Cysteine + H2O <=> Hydrogen sulfide + Pyruvate + Ammonia (R00782, EC 4.4.1.13). Catalysed by cysteine-S-conjugate beta-lyase: A3K91_0012.
3-Sulfino-L-alanine => 3-Sulfinylpyruvate. 3-Sulfino-L-alanine + 2-Oxoglutarate <=> 3-Sulfinylpyruvate + L-Glutamate (R02619, EC 2.6.1.1). Catalysed by aspartate aminotransferase: A3K91_1890; aspartate aminotransferase: A3K91_0630.
L-Cysteine <=> Mercaptopyruvate. L-Cysteine + 2-Oxoglutarate <=> Mercaptopyruvate + Glutamate (R00896, EC 2.6.1.1). Catalysed by aspartate aminotransferase: A3K91_1890; aspartate aminotransferase: A3K91_0630.
L-Cysteate <=> 3-Sulfopyruvate. L-Cysteate + 2-Oxoglutarate <=> 3-Sulfopyruvate + L-Glutamate (R02433, EC 2.6.1.1). Catalysed by aspartate aminotransferase: A3K91_1890; aspartate aminotransferase: A3K91_0630.
L-Cysteine <=> D-Cysteine (R00903, EC 5.1.1.10). Catalysed by amino-acid racemase: A3K91_0033.
L-Cystine => Thiocysteine. L-Cystine + H2O <=> Pyruvate + Ammonia + Thiocysteine (R02408, EC 4.4.1.13). Catalysed by cysteine-S-conjugate beta-lyase: A3K91_0012.
L-Serine => Dehydroalanine. L-Serine <=> Dehydroalanine + H2O (R00590, EC 4.3.1.17). Catalysed by L-serine dehydratase: A3K91_1166.
O-Phospho-L-serine <=> 3-Phosphonooxypyruvate. O-Phospho-L-serine + 2-Oxoglutarate <=> 3-Phosphonooxypyruvate + L-Glutamate (R04173, EC 2.6.1.52). Catalysed by phosphoserine aminotransferase: A3K91_1432.
3-Phosphonooxypyruvate <=> 3-Phospho-D-glycerate. 3-Phospho-D-glycerate + NAD+ <=> 3-Phosphonooxypyruvate + NADH + H+ (R01513, EC 1.1.1.95). Catalysed by D-3-phosphoglycerate dehydrogenase / 2-oxoglutarate reductase: A3K91_0467.
O-Acetyl-L-serine => S-Sulfo-L-cysteine. O-Acetyl-L-serine + Thiosulfate <=> S-Sulfo-L-cysteine + Acetate (R03132, EC 2.5.1.144). Catalysed by S-sulfo-L-cysteine synthase (O-acetyl-L-serine-dependent): A3K91_0438.
(2R)-3-Sulfolactate <=> 3-Sulfopyruvate. (2R)-3-Sulfolactate + NAD+ <=> 3-Sulfopyruvate + NADH + H+ (R07136, EC 1.1.1.37). Catalysed by malate dehydrogenase: A3K91_2269.

The pathway described above: Cysteine and methionine metabolism - Psychrobacter alimentarius
KEGG pathway pali00270
Class: Metabolism > Amino acid metabolism
